MapMan bin: Protein homeostasis > ubiquitin-proteasome system > ubiquitin-fold protein deconjugation > RUB deconjugation > COP9 signalosome complex > component CSN7
Species: Beta vulgaris subsp. vulgaris
Database: MapMan bin assignment (MapMan store resource 534)
Identifier: 19.2.3.3.1.7
Parent bin: Protein homeostasis > ubiquitin-proteasome system > ubiquitin-fold protein deconjugation > RUB deconjugation > COP9 signalosome complex

Genes assigned to this bin (1):
- bv1_017680_atcr
